One subsystem of Gut microbiome atlas model msp_0480, a genome-scale metabolic model of unclassified Lachnospiraceae (metagenomic species pangenome msp_0480): 14 reactions.
The model file names no subsystems; reactions are grouped by the subsystem or pathway that their identifiers have in BiGG, VMH, KEGG or MetaCyc, so a group may be only a fragment of its pathway.

1. L-Tyrosine:tRNA(Tyr) ligase (AMP-forming), EC 6.1.1.1
   ATP + H+ + L-Tyrosine + tRNA(Tyr) → PPi + AMP + L-Tyrosyl-tRNA(Tyr)  (cytosol)

2. L-Alanine:tRNA(Ala) ligase (AMP-forming), EC 6.1.1.7
   ATP + L-Alanine + H+ + tRNA(Ala) → PPi + AMP + L-Alanyl-tRNA  (cytosol)

3. L-Asparagine:tRNA(Asn) ligase (AMP-forming), EC 6.1.1.22
   ATP + H+ + L-Asparagine + tRNA(Asn) → PPi + AMP + Asn-tRNA(Asn)  (cytosol)

4. L-Glutamine:tRNA(Gln) ligase (AMP-forming), EC 6.1.1.18
   ATP + L-Glutamine + H+ + tRNA(Gln) → PPi + AMP + Gln-tRNA(Gln)  (cytosol)

5. Glycine:tRNA(Gly) ligase (AMP-forming), EC 6.1.1.14
   ATP + Glycine + H+ + tRNA(Gly) → PPi + AMP + Glycyl-tRNA(Gly)  (cytosol)

6. L-Isoleucine:tRNA(Ile) ligase (AMP-forming), EC 6.1.1.5
   ATP + H+ + L-Isoleucine + tRNA(Ile) → PPi + AMP + L-Isoleucyl-tRNA(Ile)  (cytosol)

7. L-Leucine:tRNA(Leu) ligase (AMP-forming), EC 6.1.1.4
   ATP + H+ + L-Leucine + tRNA(Leu) → PPi + AMP + L-Leucyl-tRNA  (cytosol)

8. L-Methionine:tRNAMet ligase (AMP-forming), EC 6.1.1.10
   ATP + L-Methionine + H+ + tRNA(Met) → PPi + AMP + L-Methionyl-tRNA  (cytosol)

9. L-Phenylalanine:tRNA(Ala) ligase (AMP-forming), EC 6.1.1.20
   ATP + L-Phenylalanine + H+ + tRNA(Phe) → PPi + AMP + L-Phenylalanyl-tRNA(Phe)  (cytosol)

10. L-Proline:tRNA(Pro) ligase (AMP-forming), EC 6.1.1.15
   ATP + H+ + L-Proline + tRNA(Pro) → PPi + AMP + L-Prolyl-tRNA(Pro)  (cytosol)

11. L-Threonine:tRNA(Thr) ligase (AMP-forming), EC 6.1.1.3
   ATP + L-Threonine + tRNA(Thr) → PPi + AMP + L-Threonyl-tRNA(Thr)  (cytosol)

12. L-Tryptophan -tRNA(Trp) ligase (AMP-forming), EC 6.1.1.2
   ATP + L-Tryptophan + H+ + tRNA(Trp) → PPi + AMP + L-Tryptophanyl-tRNA(Trp)  (cytosol)

13. L-Valine:tRNAVal ligase (AMP-forming), EC 6.1.1.9
   ATP + H+ + L-Valine + tRNA(Val) → PPi + AMP + L-Valyl-tRNA(Val)  (cytosol)

14. L-Aspartate:tRNA(Asp) ligase (AMP-forming), EC 6.1.1.12, 6.1.1.23
   ATP + L-Aspartate + H+ + tRNA(Asp) → PPi + AMP + L-Aspartyl-tRNA(Asp)  (cytosol)

Subsystem: Aminoacyl-tRNA biosynthesis